One subsystem of EMBL GEMs Alkalibacillus haloalkaliphilus C5, a genome-scale metabolic model of Alkalibacillus haloalkaliphilus C5: 82 reactions and 47 genes.
The model file names no subsystems; reactions are grouped by the subsystem or pathway that their identifiers have in BiGG, VMH, KEGG or MetaCyc, so a group may be only a fragment of its pathway.

1. Adenylate kinase, EC 2.7.4.3
   AMP + ATP ⇌ 2 ADP  (cytosol)
   Genes: WP_017185221.1

2. Adenylate cyclase, EC 4.6.1.1
   ATP → CAMP + Diphosphate  (cytosol)

3. 3',5'-cyclic-nucleotide phosphodiesterase, EC 3.1.4.53
   CAMP + H2O → AMP + H+  (cytosol)
   Genes: WP_017186231.1

4. ADPribose diphosphatase, EC 3.6.1.13
   ADPribose + H2O → AMP + 2 H+ + Alpha-D-Ribose 5-phosphate  (cytosol)
   Genes: WP_017184981.1 or WP_017185110.1 or WP_017186346.1 or WP_017186842.1 or WP_017187399.1

5. ATP amine hydrolysis (spontaneous), EC 3.5.4.18
   ATP + H+ + H2O → ITP + Ammonium  (cytosol)
   Genes: none (spontaneous)

6. Nucleoside-triphosphatase (ITP), EC 3.6.1.5
   H2O + ITP → H+ + IDP + Phosphate  (cytosol)
   Genes: WP_017186420.1

7. Nucleoside triphosphate pyrophosphorylase (itp), EC 3.6.1.8
   H2O + ITP → H+ + IMP + Diphosphate  (cytosol)
   Genes: WP_017185663.1 or WP_017187580.1

8. Cytidylate kinase (CMP), EC 2.7.4.25
   ATP + CMP ⇌ ADP + CDP  (cytosol)
   Genes: WP_017186927.1

9. Nucleoside-diphosphate kinase (ATP:CDP), EC 2.7.4.6
   ATP + CDP ⇌ ADP + CTP  (cytosol)
   Genes: WP_017185985.1

10. Nucleoside-triphosphatase (CTP), EC 3.6.1.5
   CTP + H2O → CDP + H+ + Phosphate  (cytosol)
   Genes: WP_017186420.1

11. Ribonucleoside-diphosphate reductase (CDP), EC 1.17.4.1
   CDP + Reduced thioredoxin → DCDP + H2O + Oxidized thioredoxin  (cytosol)
   Genes: WP_017186701.1

12. Cytidylate kinase (dCMP), EC 2.7.4.25
   ATP + DCMP ⇌ ADP + DCDP  (cytosol)
   Genes: WP_017186927.1

13. Nucleoside-diphosphate kinase (ATP:dCDP), EC 2.7.4.6
   ATP + DCDP ⇌ ADP + DCTP  (cytosol)
   Genes: WP_017185985.1

14. Nucleoside triphosphate pyrophosphorylase (dctp), EC 3.6.1.65
   DCTP + H2O → DCMP + H+ + Diphosphate  (cytosol)
   Genes: WP_017185110.1 or WP_017186674.1 or WP_017187580.1

15. 5'-nucleotidase (dCMP), EC 3.1.3.89
   DCMP + H2O → Deoxycytidine + Phosphate  (cytosol)
   Genes: WP_017185179.1

16. Deoxycytidine deaminase, EC 3.5.4.5
   Deoxycytidine + H+ + H2O → Deoxyuridine + Ammonium  (cytosol)
   Genes: WP_017187407.1

17. Deoxyuridine kinase (ATP:Deoxyuridine), EC 2.7.1.21
   ATP + Deoxyuridine → ADP + DUMP + H+  (cytosol)
   Genes: WP_040402504.1

18. 5'-nucleotidase (dUMP), EC 3.1.3.89
   DUMP + H2O → Deoxyuridine + Phosphate  (cytosol)
   Genes: WP_017185179.1 or WP_017187405.1 or WP_083834277.1

19. Deoxyuridine phosphorylase, EC 2.4.2.4
   Deoxyuridine + Phosphate ⇌ 2-Deoxy-D-ribose 1-phosphate + Uracil  (cytosol)
   Genes: WP_017184974.1 or WP_017184975.1

20. Purine-nucleoside phosphorylase (Deoxyadenosine), EC 2.4.2.1
   Deoxyadenosine + Phosphate ⇌ 2-Deoxy-D-ribose 1-phosphate + Adenine  (cytosol)
   Genes: WP_017184975.1 or WP_017187123.1

21. Purine-nucleoside phosphorylase (Deoxyguanosine), EC 2.4.2.4
   Deoxyguanosine + Phosphate ⇌ 2-Deoxy-D-ribose 1-phosphate + Guanine  (cytosol)
   Genes: WP_017184975.1 or WP_017187123.1

22. Purine-nucleoside phosphorylase (Deoxyinosine), EC 2.4.2.4
   Deoxyinosine + Phosphate ⇌ 2-Deoxy-D-ribose 1-phosphate + Hypoxanthine  (cytosol)
   Genes: WP_017184975.1 or WP_017187123.1

23. Thymidine phosphorylase, EC 2.4.2.4
   Phosphate + Thymidine ⇌ 2-Deoxy-D-ribose 1-phosphate + Thymine  (cytosol)
   Genes: WP_017184974.1

24. Hypoxanthine phosphoribosyltransferase (Hypoxanthine), EC 2.4.2.8
   Hypoxanthine + 5-Phospho-alpha-D-ribose 1-diphosphate → IMP + Diphosphate  (cytosol)
   Genes: WP_017187036.1

25. Purine-nucleoside phosphorylase (Inosine), EC 2.4.2.15
   Inosine + Phosphate ⇌ Hypoxanthine + Alpha-D-Ribose 1-phosphate  (cytosol)
   Genes: WP_017184975.1 or WP_017187123.1

26. Purine-nucleoside phosphorylase (Adenosine), EC 2.4.2.1
   Adenosine + Phosphate ⇌ Adenine + Alpha-D-Ribose 1-phosphate  (cytosol)
   Genes: WP_017184975.1 or WP_017187123.1

27. Adenine deaminase, EC 3.5.4.2
   Adenine + H+ + H2O → Hypoxanthine + Ammonium  (cytosol)
   Genes: WP_017187225.1

28. Adenine phosphoribosyltransferase, EC 2.4.2.8
   Adenine + 5-Phospho-alpha-D-ribose 1-diphosphate → AMP + Diphosphate  (cytosol)
   Genes: WP_017185324.1

29. Purine-nucleoside phosphorylase (Guanosine), EC 2.4.2.15
   Guanosine + Phosphate ⇌ Guanine + Alpha-D-Ribose 1-phosphate  (cytosol)
   Genes: WP_017184975.1 or WP_017187123.1

30. Guanine phosphoribosyltransferase, EC 2.4.2.8
   Guanine + 5-Phospho-alpha-D-ribose 1-diphosphate → GMP + Diphosphate  (cytosol)
   Genes: WP_017185324.1 or WP_017187036.1

31. Guanylate kinase (GMP:ATP), EC 2.7.4.8
   ATP + GMP ⇌ ADP + GDP  (cytosol)
   Genes: WP_017186427.1

32. 5'-nucleotidase (GMP), EC 3.1.3.5
   GMP + H2O → Guanosine + Phosphate  (cytosol)
   Genes: WP_017185179.1

33. Purine-nucleoside phosphorylase (Xanthosine), EC 2.4.2.1
   Phosphate + Xanthosine ⇌ Alpha-D-Ribose 1-phosphate + Xanthine  (cytosol)
   Genes: WP_017184975.1 or WP_017187123.1

34. Pyrimidine-nucleoside phosphorylase (uracil), EC 2.4.2.3
   Phosphate + Uridine ⇌ Alpha-D-Ribose 1-phosphate + Uracil  (cytosol)
   Genes: WP_017184974.1

35. Uracil phosphoribosyltransferase, EC 2.4.2.9
   5-Phospho-alpha-D-ribose 1-diphosphate + Uracil → Diphosphate + UMP  (cytosol)
   Genes: WP_017186657.1 or WP_017186950.1

36. 5'-nucleotidase (UMP), EC 3.1.3.5
   H2O + UMP → Phosphate + Uridine  (cytosol)
   Genes: WP_017185179.1 or WP_017187405.1 or WP_083834277.1

37. Uridine kinase  ATPUridine, EC 2.7.1.48
   ATP + Uridine → ADP + H+ + UMP  (cytosol)
   Genes: WP_017185125.1 or WP_017185876.1 or WP_040402230.1

38. UMP kinase, EC 2.7.4.4
   ATP + UMP ⇌ ADP + UDP  (cytosol)
   Genes: WP_017185275.1 or WP_017186927.1

39. Uridine kinase (GTP:Uridine), EC 2.7.1.48
   GTP + Uridine → GDP + H+ + UMP  (cytosol)
   Genes: WP_017185125.1 or WP_017185876.1 or WP_040402230.1

40. Xanthine phosphoribosyltransferase, EC 2.4.2.8
   5-Phospho-alpha-D-ribose 1-diphosphate + Xanthine → Diphosphate + Xanthosine 5'-phosphate  (cytosol)
   Genes: WP_017186408.1 or WP_017186527.1

41. 5'-nucleotidase (XMP), EC 3.1.3.5
   H2O + Xanthosine 5'-phosphate → Phosphate + Xanthosine  (cytosol)
   Genes: WP_017185179.1

42. Thymidylate synthase, EC 2.1.1.45
   DUMP + 5,10-Methylenetetrahydrofolate → 7,8-Dihydrofolate + DTMP  (cytosol)
   Genes: WP_017187153.1

43. DTMP kinase, EC 2.7.4.9
   ATP + DTMP ⇌ ADP + DTDP  (cytosol)
   Genes: WP_017185071.1

44. Nucleoside-diphosphate kinase (ATP:dTDP), EC 2.7.4.6
   ATP + DTDP ⇌ ADP + DTTP  (cytosol)
   Genes: WP_017185985.1

45. Nucleoside triphosphate pyrophosphorylase (dttp), EC 3.6.1.19
   DTTP + H2O → DTMP + H+ + Diphosphate  (cytosol)
   Genes: WP_017185110.1 or WP_017187580.1

46. 5'-nucleotidase (dTMP), EC 3.1.3.89
   DTMP + H2O → Phosphate + Thymidine  (cytosol)
   Genes: WP_017185179.1 or WP_017187405.1 or WP_083834277.1

47. Thymidine kinase (ATP:thymidine), EC 2.7.1.21
   ATP + Thymidine → ADP + DTMP + H+  (cytosol)
   Genes: WP_040402504.1

48. Uridylate kinase (dUMP), EC 2.7.4.9
   ATP + DUMP ⇌ ADP + DUDP  (cytosol)
   Genes: WP_017185071.1 or WP_017185275.1 or WP_017186927.1

49. Nucleoside-diphosphate kinase (ATP:dUDP), EC 2.7.4.6
   ATP + DUDP ⇌ ADP + DUTP  (cytosol)
   Genes: WP_017185985.1

50. DUTP diphosphatase, EC 3.6.1.23
   DUTP + H2O → DUMP + H+ + Diphosphate  (cytosol)
   Genes: WP_017185110.1

51. Nucleoside triphosphate pyrophosphorylase (ctp), EC 3.6.1.8
   CTP + H2O → CMP + H+ + Diphosphate  (cytosol)
   Genes: WP_017185110.1 or WP_017186674.1 or WP_017187580.1

52. Diguanylate cyclase
   2 GTP → 2 Diphosphate + Cyclic diguanosine monophosphate  (cytosol)
   Genes: WP_017185684.1 or WP_017186231.1 or WP_017186463.1 or WP_017187102.1 or WP_017187307.1 or WP_017187504.1 or WP_083834233.1

53. GTP amine hydrolysis (spontaneous)
   GTP + H+ + H2O → Ammonium + XTP  (cytosol)
   Genes: none (spontaneous)

54. Nucleoside triphosphate pyrophosphorylase (xtp), EC 3.6.1.66
   H2O + XTP → H+ + Diphosphate + Xanthosine 5'-phosphate  (cytosol)
   Genes: WP_017185663.1

55. Linear diguanylate phosphodiesterase
   H2O + 5-Phosphoguanylyl(3->5)guanosine → 2 GMP + H+  (cytosol)

56. Nucleoside-diphosphate kinase (ATP:GDP), EC 2.7.4.6
   ATP + GDP ⇌ ADP + GTP  (cytosol)
   Genes: WP_017185985.1

57. Nucleoside-diphosphate kinase (ATP:UDP), EC 2.7.4.6
   ATP + UDP ⇌ ADP + UTP  (cytosol)
   Genes: WP_017185985.1

58. Nucleoside triphosphate pyrophosphorylase (utp), EC 3.6.1.8
   H2O + UTP → H+ + Diphosphate + UMP  (cytosol)
   Genes: WP_017187580.1

59. Nicotinate-nucleotide adenylyltransferase, EC 2.7.7.18
   ATP + H+ + Nicotinate D-ribonucleotide ⇌ Deamino-NAD+ + Diphosphate  (cytosol)
   Genes: WP_017187321.1

60. 5'-nucleotidase (CMP), EC 3.1.3.91
   CMP + H2O → Cytidine + Phosphate  (cytosol)
   Genes: WP_017185179.1

61. Cytidine deaminase, EC 3.5.4.5
   Cytidine + H+ + H2O → Ammonium + Uridine  (cytosol)
   Genes: WP_017187407.1

62. ATP:cytidine 5'-phosphotransferase, EC 2.7.1.48
   ATP + Cytidine → ADP + CMP + H+  (cytosol)
   Genes: WP_040402230.1

63. Cytidine kinase (GTP), EC 2.7.1.48
   Cytidine + GTP → CMP + GDP + H+  (cytosol)
   Genes: WP_017185125.1 or WP_017185876.1 or WP_040402230.1

64. 5'-nucleotidase (AMP), EC 3.1.3.5
   AMP + H2O → Adenosine + Phosphate  (cytosol)
   Genes: WP_017185179.1

65. Adenosine kinase, EC 2.7.1.74
   Adenosine + ATP → ADP + AMP + H+  (cytosol)
   Genes: WP_017185096.1

66. Nucleoside-triphosphatase (GTP), EC 3.6.5.6
   GTP + H2O → GDP + H+ + Phosphate  (cytosol)
   Genes: WP_017186420.1

67. Nucleoside triphosphate pyrophosphorylase (gtp), EC 3.6.1.8
   GTP + H2O → GMP + H+ + Diphosphate  (cytosol)
   Genes: WP_017187399.1 or WP_017187437.1 or WP_017187580.1 or WP_050980480.1

68. Nucleoside triphosphate pyrophosphorylase (atp), EC 3.6.1.8
   ATP + H2O → AMP + H+ + Diphosphate  (cytosol)
   Genes: WP_017187580.1

69. Ribonucleoside-diphosphate reductase (ADP), EC 1.17.4.1
   ADP + Reduced thioredoxin → DADP + H2O + Oxidized thioredoxin  (cytosol)
   Genes: WP_017186701.1

70. Deoxyadenylate kinase, EC 2.7.4.3
   ATP + DAMP ⇌ ADP + DADP  (cytosol)
   Genes: WP_017185221.1 or WP_017186004.1

71. Nucleoside-diphosphate kinase (ATP:dADP), EC 2.7.4.6
   ATP + DADP ⇌ ADP + DATP  (cytosol)
   Genes: WP_017185985.1

72. DATP amine hydrolysis (spontaneous)
   DATP + H+ + H2O → DITP + Ammonium  (cytosol)
   Genes: none (spontaneous)

73. Nucleoside triphosphate pyrophosphorylase (ditp), EC 3.6.1.66
   DITP + H2O → DIMP + H+ + Diphosphate  (cytosol)
   Genes: WP_017185663.1 or WP_017187580.1

74. 5'-nucleotidase (dIMP)
   DIMP + H2O → Deoxyinosine + Phosphate  (cytosol)

75. Nucleoside triphosphate pyrophosphorylase (datp), EC 3.6.1.19
   DATP + H2O → DAMP + H+ + Diphosphate  (cytosol)
   Genes: WP_017187580.1

76. 5'-nucleotidase (dAMP), EC 3.1.3.89
   DAMP + H2O → Deoxyadenosine + Phosphate  (cytosol)
   Genes: WP_017185179.1

77. Ribonucleoside-diphosphate reductase (GDP), EC 1.17.4.1
   GDP + Reduced thioredoxin → DGDP + H2O + Oxidized thioredoxin  (cytosol)
   Genes: WP_017186701.1

78. Deoxyguanylate kinase (dGMP:ATP), EC 2.7.4.8
   ATP + DGMP ⇌ ADP + DGDP  (cytosol)
   Genes: WP_017186427.1

79. Nucleoside-diphosphate kinase (ATP:dGDP), EC 2.7.4.6
   ATP + DGDP ⇌ ADP + DGTP  (cytosol)
   Genes: WP_017185985.1

80. Nucleoside triphosphate pyrophosphorylase (dgtp), EC 3.6.1.19
   DGTP + H2O → DGMP + H+ + Diphosphate  (cytosol)
   Genes: WP_017187399.1 or WP_017187437.1 or WP_017187580.1 or WP_050980480.1

81. 5'-nucleotidase (dGMP), EC 3.1.3.89
   DGMP + H2O → Deoxyguanosine + Phosphate  (cytosol)
   Genes: WP_017185179.1

82. Ribonucleoside-diphosphate reductase (UDP), EC 1.17.4.1
   Reduced thioredoxin + UDP → DUDP + H2O + Oxidized thioredoxin  (cytosol)
   Genes: WP_017186701.1

Genes: WP_017187225.1, WP_017185221.1, WP_017185096.1, WP_017184981.1, WP_017185110.1, WP_017186346.1, WP_017186842.1, WP_017187399.1, WP_017185324.1, WP_017187407.1, WP_040402230.1, WP_017185125.1, WP_017185876.1, WP_017186927.1, WP_017186004.1, WP_017186427.1, WP_017185684.1, WP_017186231.1, WP_017186463.1, WP_017187102.1, WP_017187307.1, WP_017187504.1, WP_083834233.1, WP_017185071.1, WP_040402504.1, WP_017184974.1, WP_017184975.1, WP_017187036.1, WP_017185985.1, WP_017187321.1, WP_017185179.1, WP_017187405.1, WP_083834277.1, WP_017186420.1, WP_017187437.1, WP_017187580.1, WP_050980480.1, WP_017185663.1, WP_017186674.1, WP_017187123.1, WP_017186701.1, WP_017187153.1, WP_017185275.1, WP_017186657.1, WP_017186950.1, WP_017186408.1, WP_017186527.1

Subsystem: Nucleotide Salvage Pathway